Photosynthesis > photophosphorylation > Cytb6/f to PS-I electron carriers > cytochrome hemoprotein (Cytc6a)
Sequoiadendron giganteum, MapMan bin assignment (PLAZA 5.0)

Identifier: 1.1.3.2
Parent bin: Photosynthesis > photophosphorylation > Cytb6/f to PS-I electron carriers

Genes assigned to this bin (1):
- SEGI_36655
